# Taurine and hypotaurine metabolism - Pseudobacter ginsenosidimutans
KEGG pathway pgo00430
Organism: Pseudobacter ginsenosidimutans (Prokaryotes > Bacteria > Bacteroidota > Pseudobacter)
Genes are placed on KEGG's reference pathway by orthology. The organism may not use every step.
Class: Metabolism > Metabolism of other amino acids

Reactions:
Taurine => 5-L-Glutamyl-taurine. (5-L-Glutamyl)-peptide + Taurine <=> Peptide + 5-L-Glutamyl-taurine (R01687, EC 2.3.2.2). Catalysed by gamma-glutamyltranspeptidase / glutathione hydrolase: FSB84_14270, ggt (FSB84_18210).
L-Alanine <=> Pyruvate. L-Alanine + NAD+ + H2O <=> Pyruvate + Ammonia + NADH + H+ (R00396, EC 1.4.1.1). Catalysed by alanine dehydrogenase: FSB84_09920.
